Molybdopterin biosynthesis in Cnuibacter physcomitrellae XAT

Genome GCF_002096055.1 (Actinomycetota); 9 of 12 orthologous groups present.

- ModA, ABC-type molybdate transport system, periplasmic component (COG0725): B5808_RS16660 (WP_085020811.1, 266 aa)
- ModB, ABC-type molybdate transport system, permease component (COG4149): B5808_RS16655 (WP_085020810.1, 290 aa)
- MoaA, GTP 3',8-cyclase MoaA (COG2896; EC 4.1.99.22): B5808_RS11655 (WP_085019944.1, 373 aa)
  GTP + AH2 + S-adenosyl-L-methionine = (8S)-3',8-cyclo-7,8-dihydroguanosine 5'-triphosphate + 5'-deoxyadenosine + L-methionine + A + H(+)
- MoaC, Molybdenum cofactor biosynthesis enzyme MoaC (COG0315; EC 4.6.1.17): B5808_RS11670 (WP_085021482.1, 142 aa)
  (8S)-3',8-cyclo-7,8-dihydroguanosine 5'-triphosphate = cyclic pyranopterin phosphate + diphosphate
- MoaE, Molybdopterin synthase catalytic subunit MoaE (COG0314; EC 2.8.1.12): B5808_RS11680 (WP_085019947.1, 148 aa)
  2 [molybdopterin-synthase sulfur-carrier protein]-C-terminal-Gly-aminoethanethioate + cyclic pyranopterin phosphate + H2O = molybdopterin + 2 [molybdopterin-synthase sulfur-carrier protein]-C-terminal Gly-Gly + 2 H(+)
- MoaD, Molybdopterin synthase sulfur carrier subunit MoaD (COG1977; EC 2.8.1.12): B5808_RS11660 (WP_085019945.1, 87 aa)
  2 [molybdopterin-synthase sulfur-carrier protein]-C-terminal-Gly-aminoethanethioate + cyclic pyranopterin phosphate + H2O = molybdopterin + 2 [molybdopterin-synthase sulfur-carrier protein]-C-terminal Gly-Gly + 2 H(+)
- ThiF, Molybdopterin biosynthesis adenylyltransferase (COG0476; EC 2.7.7.80): B5808_RS11650 (WP_085019943.1, 413 aa)
  [molybdopterin-synthase sulfur-carrier protein]-C-terminal Gly-Gly + ATP + H(+) = [molybdopterin-synthase sulfur-carrier protein]-C-terminal Gly-Gly-AMP + diphosphate
- MoeA, Molybdopterin Mo-transferase (COG0303; EC 2.10.1.1): B5808_RS11665 (WP_229756228.1, 455 aa)
  adenylyl-molybdopterin + molybdate = Mo-molybdopterin + AMP + H(+)
- MoaB, Molybdopterin adenylyltransferase MoaB/MogA (COG0521; EC 2.7.7.75): B5808_RS11675 (WP_229756229.1, 177 aa)
  molybdopterin + ATP + H(+) = adenylyl-molybdopterin + diphosphate
Not found in this genome: ModC (COG4148), MobA (COG0746), MobB (COG1763)
